A KEGG organism pathway
Organism: Streptococcus urinalis (Prokaryotes > Bacteria > Bacilli > Streptococcus)
Projected from a reference pathway through KEGG orthologs, so not all of it need apply to this organism.

Interactions and regulation (reference wiring, genes placed by orthology):
  Key: -> activation, -| inhibition, => induced expression, =| repressed expression, --- binding, -+- dissociation, ..> indirect effect, -/- lost interaction, ... state change.
  nifS1/iscS -> thiI

Genes:
  nifS1 (NCTC13766_00924): cysteine desulfurase [K04487; EC 2.8.1.7]
  iscS (NCTC13766_01040): cysteine desufurase [K04487; EC 2.8.1.7]
  mnmA (NCTC13766_00016): tRNA (5-methylaminomethyl-2-thiouridylate)-methyltransferase [K00566; EC 2.8.1.13]
  thiI (NCTC13766_00925): thiamine biosynthesis ATP pyrophosphatase [K03151; EC 2.8.1.4]

This pathway is Sulfur relay system - Streptococcus urinalis.
KEGG pathway surn04122
Class: Genetic Information Processing > Folding, sorting and degradation
